# Toll and Imd signaling pathway - Rhagoletis zephyria (snowberry fruit fly)
KEGG pathway rze04624
Organism: Rhagoletis zephyria (snowberry fruit fly) (Eukaryotes > Animals > Insects > Diptera)
Genes are placed on KEGG's reference pathway by orthology. The organism may not use every step.
Class: Organismal Systems > Immune system

Insects, such as Drosophila, have evolved complex mechanisms to combat microbial infection. TOLL and IMD pathways are responsible for the immune response that functions through the production of antimicrobial peptides (AMPs). The TOLL pathway mainly detects fungi, Gram-positive bacteria and virulence factors (proteases et al.). Activation of the TOLL pathway results in degradation of Cactus and localization of Dorsal and Dif to the nucleus. On the other hand, the IMD pathway responses to Gram-negative bacteria and leads to the activation of Relish. Dorsal, Dif and Relish induce the transcriptional up-regulation of AMPs in the nucleus.

Interactions and regulation (reference wiring, genes placed by orthology):
  PGRP-SC2 group (PGRP-SC2, 108369712 [PGRP], 108371717 [PGRP], 108382114 [PGRP]) binds GNBP1.
  spz5 group (spz5, 108364010 [SPZ], 108374367 [SPZ], 108375086 [SPZ], 108364011 [SPZ]) activates Tl group (Tl, Toll-6, Toll-7, 18w, 108363810 [TL], 108369073 [TL], 108378438 [TL], 108366607 [TL], 108369917 [TL], 108366608 [TL], 108370293 [TL]).
  Tl group activates Myd88.
  cact/108372744 [NFKBIA] binds dl.
  108363492 [FBXW1_11] activates cact/108372744 [NFKBIA] by ubiquitination.
  dl activates 108357965 [DEF]/108358036 [DEF]/108358115 [DEF] and 108382641 [CEC] group (108382641 [CEC], 108363787 [CEC], 108363788 [CEC], 108363789 [CEC], 108363793 [CEC]).
  Duox/108372158 [DUOX] activates Hydrogen peroxide.
  PGRP-LA activates PGRP-LC.
  PGRP-LC activates imd.
  imd activates Tak1.
  Tak1 activates 108354289 [MAP2K7] by phosphorylation.
  108354289 [MAP2K7] activates bsk/108355338 [JNK] by phosphorylation.
  PGRP-LE/108366044 [PGRP-LE] activates imd.
  Mekk1 activates 108371601 [MAP2K3]/LOC108366167/LOC108356723 by phosphorylation.
  108371601 [MAP2K3]/LOC108366167/LOC108356723 activates 108377795 [P38]/LOC108358700 by phosphorylation.
  PGRP-LE/108366044 [PGRP-LE] binds PGRP-LC.
  108369614 [UBE2D] group (108369614 [UBE2D], 108381321 [UBE2D], 108382647 [UBE2D], 108372812 [UBE2D]) binds Uev1A and Diap2.
  Uev1A binds ben/108354125 [UBE2N].
  Diap2 binds ben/108354125 [UBE2N].
  Diap2 binds imd and Dredd (ubiquitination).
  Dredd activates imd.
  casp inhibits Rel.
  Rel activates 108362287 [PGRP-LB]/108362288 [PGRP-LB], 108382112 [DPT] and 108382641 [CEC] group.

Genes:
  GNBP1 (108370577): gram-negative bacteria-binding protein 1 isoform X1 [K20697]
  PGRP-SC2 (108369377): LOW QUALITY PROTEIN: peptidoglycan-recognition protein SC2 [K01446]
  108369712: peptidoglycan-recognition protein SA-like [K01446]
  108371717: peptidoglycan-recognition protein SA-like [K01446]
  108382114: peptidoglycan-recognition protein SD-like [K01446, K24097]
  108370258: serine protease snake-like [K20675]
  108371593: serine protease snake-like [K20675]
  spirit (108375657): serine protease snake [K20675]
  108355155: serine protease snake-like [K20675]
  108355499: serine protease snake-like [K20675]
  sphe (108367456): serine protease SP24D [K20676; EC 3.4.21.-]
  108366371: serine protease persephone-like isoform X1 [K20671; EC 3.4.21.-]
  108377713: serine protease persephone-like [K20671; EC 3.4.21.-]
  108364010: protein spaetzle-like isoform X1 [K20694]
  108374367: protein spaetzle-like [K20694]
  108375086: protein spaetzle-like [K20694]
  108364011: protein spaetzle isoform X1 [K20694]
  spz5 (108376742): uncharacterized protein LOC108376742 isoform X1 [K20694]
  Tl (108358670): protein toll [K18809]
  108363810: LOW QUALITY PROTEIN: toll-like receptor Tollo [K18809]
  Toll-6 (108375452): toll-like receptor 6 [K18809]
  108369073: toll-like receptor Tollo [K18809]
  108378438: toll-like receptor Tollo [K18809]
  108366607: protein toll-like [K18809]
  Toll-7 (108372361): toll-like receptor 7 [K18809]
  108369917: protein toll-like [K18809]
  18w (108369350): toll-like receptor 7 isoform X1 [K18809]
  108366608: protein toll-like [K18809]
  108370293: protein toll-like [K18809]
  Myd88 (108363774): myeloid differentiation primary response protein MyD88 [K04729]
  108372744: NF-kappa-B inhibitor cactus-like [K04734]
  cact (108366070): NF-kappa-B inhibitor cactus [K04734]
  dl (108362757): embryonic polarity protein dorsal isoform X1 [K09254]
  108363492: beta-TrCP [K03362]
  108357965: sapecin-like [K20668]
  108358036: sapecin-like [K20668]
  108358115: phormicin-like [K20668]
  108382641: sarcotoxin-1C-like [K20696]
  108363787: sarcotoxin-1C-like [K20696]
  108363788: sarcotoxin-1C [K20696]
  108363789: LOW QUALITY PROTEIN: cecropin-like [K20696]
  108363793: sarcotoxin-1C-like [K20696]
  108362287: peptidoglycan-recognition protein LB-like [K24076; EC 3.5.1.28]
  108362288: peptidoglycan-recognition protein LB-like [K24076; EC 3.5.1.28]
  108378521: peptidoglycan-recognition protein SB1-like [K24096; EC 3.5.1.28]
  108374578: peptidoglycan-recognition protein SB1-like [K24096; EC 3.5.1.28]
  PGRP-LA (108367082): peptidoglycan-recognition protein LA isoform X1 [K24092]
  PGRP-LE (108380325): peptidoglycan-recognition protein LE [K24074]
  108366044: LOW QUALITY PROTEIN: peptidoglycan-recognition protein LE-like [K24074]
  PGRP-LC (108368266): peptidoglycan-recognition protein LC isoform X1 [K24075]
  108369614: ubiquitin-conjugating enzyme E2-17 kDa [K06689; EC 2.3.2.23]
  108381321: ubiquitin-conjugating enzyme E2-17 kDa-like [K06689; EC 2.3.2.23]
  108382647: ubiquitin-conjugating enzyme E2-17 kDa-like [K06689; EC 2.3.2.23]
  108372812: ubiquitin-conjugating enzyme E2 4-like [K06689; EC 2.3.2.23]
  Diap2 (108360652): death-associated inhibitor of apoptosis 2 [K16060]
  Uev1A (108368373): ubiquitin-conjugating enzyme E2 variant 2 [K10704]
  ben (108364074): ubiquitin-conjugating enzyme E2 N [K10580; EC 2.3.2.23]
  108354125: ubiquitin-conjugating enzyme E2 N [K10580; EC 2.3.2.23]
  imd (108363029): uncharacterized protein LOC108363029 [K20699]
  Dredd (108370168): caspase-8 [K04398; EC 3.4.22.61]
  Tak1 (108370429): mitogen-activated protein kinase kinase kinase 7 isoform X1 [K04427; EC 2.7.11.25]
  Mekk1 (108364019): mitogen-activated protein kinase kinase kinase 4 [K04428; EC 2.7.11.25]
  108371601: dual specificity mitogen-activated protein kinase kinase 6-like [K04432; EC 2.7.12.2]
  LOC108366167 (108366167): dual specificity mitogen-activated protein kinase kinase 3-like [K04432; EC 2.7.12.2]
  LOC108356723 (108356723): dual specificity mitogen-activated protein kinase kinase 3-like [K04432; EC 2.7.12.2]
  108377795: mitogen-activated protein kinase 14-like [K04441; EC 2.7.11.24]
  LOC108358700 (108358700): mitogen-activated protein kinase 14A [K04441; EC 2.7.11.24]
  Duox (108361967): dual oxidase [K13411; EC 1.6.3.1, 1.11.1.-]
  108372158: dual oxidase-like [K13411; EC 1.6.3.1, 1.11.1.-]
  108354289: dual specificity mitogen-activated protein kinase kinase 7-like [K04431; EC 2.7.12.2]
  bsk (108368513): stress-activated protein kinase JNK [K04440; EC 2.7.11.24]
  108355338: LOW QUALITY PROTEIN: stress-activated protein kinase JNK-like [K04440; EC 2.7.11.24]
  Jra (108372977): transcription factor AP-1 [K04448]
  108362798: platelet binding protein GspB-like isoform X1 [K09255]
  108371180: ankyrin-3-like [K09255]
  108375977: ankyrin-3-like [K09255]
  108358525: LOW QUALITY PROTEIN: ankyrin-3-like [K09255]
  Rel (108364185): nuclear factor NF-kappa-B p110 subunit [K02580]
  casp (108368246): FAS-associated factor 1 isoform X1 [K20703]
  108382112: diptericin-A-like [K20669]
